RNA biosynthesis > RNA polymerase II-dependent transcription > RNA polymerase-II assembly and nuclear import > nuclear import factor (GPN3)
Physcomitrium patens, MapMan bin assignment (PLAZA 5.0)

Identifier: 15.3.1.5
Parent bin: RNA biosynthesis > RNA polymerase II-dependent transcription > RNA polymerase-II assembly and nuclear import

Genes assigned to this bin (1):
- LOC112272861 (uncharacterized LOC112272861)
